Starch and sucrose metabolism in Enterococcus faecalis ERR2221315
Subsystem of AGORA2 Enterococcus faecalis ERR2221315, a genome-scale metabolic model of Enterococcus faecalis ERR2221315, version 2.01. It holds 11 reactions and 11 genes.

- cellobiose + H2O -> 2 D-glucose in the cytosol. 1,4-beta-D-Glucan glucohydrolase (EC 3.2.1.21), encoded by ERR2221315.contigs.RAST.CDS.1487 or ERR2221315.contigs.RAST.CDS.584 or ERR2221315.contigs.RAST.CDS.1931 or ERR2221315.contigs.RAST.CDS.1926.
- H2O + alpha-Methyl-D-glucoside <-> D-glucose + methanol in the cytosol. beta-glucosidase (methyl-alpha-D-glucoside) (EC 3.2.1.21), encoded by ERR2221315.contigs.RAST.CDS.584 or ERR2221315.contigs.RAST.CDS.1487 or ERR2221315.contigs.RAST.CDS.1931 or ERR2221315.contigs.RAST.CDS.1926.
- H2O + beta-Methylglucoside <-> D-glucose + methanol in the cytosol. beta-glucosidase (EC 3.2.1.21), encoded by ERR2221315.contigs.RAST.CDS.1926 or ERR2221315.contigs.RAST.CDS.1931 or ERR2221315.contigs.RAST.CDS.584 or ERR2221315.contigs.RAST.CDS.1487.
- Maltose + phosphate <-> beta D-Glucose 1-phosphate + D-glucose in the cytosol. Maltose phosphorylase (EC 2.4.1.8), encoded by unknown gene and ERR2221315.contigs.RAST.CDS.2714.
- phosphate + Trehalose <-> beta D-Glucose 1-phosphate + D-glucose in the cytosol. alpha,alpha-Trehalose:orthophosphate beta-D-glucosyltransferase (EC 2.4.1.64), encoded by unknown gene and ERR2221315.contigs.RAST.CDS.2714.
- H2O + Sucrose 6-phosphate -> D-Fructose + D-Glucose 6-phosphate in the cytosol. beta-fructofuranosidase (EC 3.2.1.26), no gene assigned.
- phosphate + alpha,alpha-Trehalose 6-phosphate <-> D-Glucose 1-phosphate + D-Glucose 6-phosphate in the cytosol. trehalose 6-phosphate:phosphate b-D-glucosyltransferase (EC 2.4.1.216), encoded by ERR2221315.contigs.RAST.CDS.1171.
- H2O + Maltose -> 2 D-glucose in the cytosol. Alpha-Glucosidase (EC 3.2.1.20), encoded by ERR2221315.contigs.RAST.CDS.2042.
- H2O + Maltose 6-phosphate -> D-Glucose 6-phosphate + D-glucose in the cytosol. maltose-6-phosphate hydrolase (EC 3.2.1.122), no gene assigned.
- Acetyl-CoA + Maltose <-> Acetyl-maltose + CoA in the cytosol. maltose O-acetyltransferase (EC 2.3.1.79), encoded by ERR2221315.contigs.RAST.CDS.276 or ERR2221315.contigs.RAST.CDS.23 or ERR2221315.contigs.RAST.CDS.811.
- H2O + alpha,alpha-Trehalose 6-phosphate -> D-Glucose 6-phosphate + D-glucose in the cytosol. trehalose-6-phosphate hydrolase (EC 3.2.1.93), encoded by ERR2221315.contigs.RAST.CDS.2439.

Genes: ERR2221315.contigs.RAST.CDS.1487, ERR2221315.contigs.RAST.CDS.584, ERR2221315.contigs.RAST.CDS.1931, ERR2221315.contigs.RAST.CDS.1926, ERR2221315.contigs.RAST.CDS.2042, ERR2221315.contigs.RAST.CDS.276, ERR2221315.contigs.RAST.CDS.23, ERR2221315.contigs.RAST.CDS.811, ERR2221315.contigs.RAST.CDS.2714, ERR2221315.contigs.RAST.CDS.2439, ERR2221315.contigs.RAST.CDS.1171